One subsystem of Gut microbiome atlas model msp_0721, a genome-scale metabolic model of unclassified Bacteroides (metagenomic species pangenome msp_0721): 11 reactions.
The model file names no subsystems; reactions are grouped by the subsystem or pathway that their identifiers have in BiGG, VMH, KEGG or MetaCyc, so a group may be only a fragment of its pathway.

- NADH + H+ + D-Glyceraldehyde => NAD + Glycerol in the cytosol. Glycerol:NAD+ oxidoreductase (EC 1.1.1.1, 1.1.1.2, 1.1.1.21, 1.1.1.72), no gene assigned.
- ATP + Glycerol => ADP + Glycerol-3-phosphate in the cytosol. ATP:glycerol 3-phosphotransferase (EC 2.7.1.30), no gene assigned.
- Glycerol-3-phosphate + Acyl-CoA => CoA + 1-Acyl-sn-glycerol 3-phosphate in the cytosol. acyl-CoA:sn-glycerol-3-phosphate 1-O-acyltransferase (EC 2.3.1.15), no gene assigned.
- 1-Acyl-sn-glycerol 3-phosphate + Acyl-CoA => CoA + 1,2-diacyl-sn-glycerol 3-phosphate in the cytosol. 1-acylglycerol-3-phosphate O-acyltransferase (EC 2.3.1.51), no gene assigned.
- NADPH + H+ + D-Glyceraldehyde => NADP + Glycerol in the cytosol. Glycerol:NADP+ oxidoreductase (EC 1.1.1.1, 1.1.1.2, 1.1.1.21, 1.1.1.72), no gene assigned.
- H2O + NAD + D-Glyceraldehyde => NADH + 2 H+ + Glycerate in the cytosol. D-Glyceraldehyde:NAD+ oxidoreductase (EC 1.2.1.3), no gene assigned.
- ATP + 1,2-Diacyl-sn-glycerol => ADP + 1,2-diacyl-sn-glycerol 3-phosphate in the cytosol. ATP:1,2-diacylglycerol 3-phosphotransferase (EC 2.7.1.107), no gene assigned.
- H2O + 1,2-Diacyl-sn-glycerol => Carboxylic acid + H+ + Glyceride in the cytosol. 1,2-Diacyl-sn-glycerol acylhydrolase (EC 3.1.1.3, 3.1.1.79), no gene assigned.
- UDP-glucose + 1,2-Diacyl-sn-glycerol <=> UDP + Glcbeta1->3acyl2Gro in the cytosol. UDPglucose:1,2-diacylglycerol 3-D-glucosyltransferase (EC 2.4.1.157), no gene assigned.
- UDP-6-sulfoquinovose + 1,2-Diacyl-sn-glycerol <=> UDP + SQDG in the cytosol. UDP-sulfoquinovose:diacylglycerol alpha-D-sulfoquinovosyltransferase (EC 2.4.1.-), no gene assigned.
- H2O + DGDG => Galactose + MGDG in the cytosol. Digalactosyl-diacylglycerol galactohydrolase (EC 3.2.1.22), no gene assigned.

Subsystem: Glycerolipid metabolism